Pectin biosynthesis in Camellia sinensis

Class: Glycan metabolism. Proteins placed by automatic annotation (unreviewed entries).

Other members. Genes: HYC85_031333 (A0A7J7FQB5), HYC85_029949 (A0A7J7G215), HYC85_023351 (A0A7J7GEC4), HYC85_022251 (A0A7J7GNT2), HYC85_017537 (A0A7J7GRY4), HYC85_016593 (A0A7J7H1F7), HYC85_015060 (A0A7J7H836), HYC85_015061 (A0A7J7HB51), HYC85_012455 (A0A7J7HC01), HYC85_012301 (A0A7J7HEI9), HYC85_009537 (A0A7J7HF90), HYC85_010912 (A0A7J7HLW0), HYC85_007496 (A0A7J7HP48), HYC85_004768 (A0A7J7HXF5), HYC85_004955 (A0A7J7HY14), HYC85_005694 (A0A7J7I0L3), HYC85_005946 (A0A7J7I2E6), HYC85_002629 (A0A7J7I8U7), HYC85_003053 (A0A7J7IBN8), HYC85_003123 (A0A7J7IBW1)
